Organism: Sinosuthora webbiana. Proteins placed by automatic annotation (unreviewed entries).

Member: phosphatidylinositol N-acetylglucosaminyltransferase (EC 2.4.1.198). Genes: Piga (SINWEB_R03840, A0A7K4UNZ9)
  a 1,2-diacyl-sn-glycero-3-phospho-(1D-myo-inositol) + UDP-N-acetyl-alpha-D-glucosamine = a 6-(N-acetyl-alpha-D-glucosaminyl)-1-(1,2-diacyl-sn-glycero-3-phospho)-1D-myo-inositol + UDP + H(+) [RHEA:14789]
Other members. Genes: Pigc (SINWEB_R03805, A0A7K4TMY0), Pigp (SINWEB_R14926, A0A7K4TR47), Pigf (SINWEB_R06703, A0A7K4TTP4), Pigo (SINWEB_R02840, A0A7K4TTQ8), Pigw (SINWEB_R13197, A0A7K4TVC2), Pigv (SINWEB_R10906, A0A7K4TY79), Pigl (SINWEB_R07844, A0A7K4TZL2), Pigu (SINWEB_R12893, A0A7K4U5N8), Pign (SINWEB_R10416, A0A7K4U6B8), Pigx (SINWEB_R06261, A0A7K4UEU6), Pigg (SINWEB_R14907, A0A7K4UFV3), Pigm (SINWEB_R05118, A0A7K4UHR1), Pigs (SINWEB_R07784, A0A7K4UHT7), Pigh (SINWEB_R12239, A0A7K4ULN0), Pigk (SINWEB_R00568, A0A7K4ULV8)

Pathway: glycosylphosphatidylinositol-anchor biosynthesis (glycolipid biosynthesis) in Sinosuthora webbiana.
